Gut microbiome atlas model msp_0606: Sulfur metabolism
Organism: unclassified Ruminococcus (metagenomic species pangenome msp_0606)
5 reactions.
The model file names no subsystems; reactions are grouped by the subsystem or pathway that their identifiers have in BiGG, VMH, KEGG or MetaCyc, so a group may be only a fragment of its pathway.

1. 3'-Phospho-5'-adenylyl sulfate 3'(2')-phosphohydrolase (rxn00360), EC 3.1.3.7
   H2O + 3-phosphoadenylylsulfate => Phosphate + H+ + APS  (cytosol)

2. AMP,sulfite:(FAD) oxidoreductase (rxn11934), EC 1.8.99.2
   APS + FADH2 => FAD + AMP + Sulfite  (cytosol)

3. hydrogen-sulfide:NADP+ oxidoreductase (rxn00623), EC 1.8.1.2, 1.8.2.2
   3 NADPH + 4 H+ + Sulfite => 3 H2O + 3 NADP + H2S  (cytosol)

4. Hydrogen-sulfide:ferredoxin oxidoreductase (rxn14057), EC 1.8.7.1
   6 H+ + Sulfite + 6 Reducedferredoxin => 3 H2O + H2S + 6 Oxidizedferredoxin  (cytosol)

5. Sulfur:oxygen oxidoreductase (rxn00565), EC 1.13.11.18
   H2O + O2 + S => H+ + Sulfite  (cytosol)